panAsp_v1 (panAsp-GEM): Aflatoxin biosynthesis
Organism: Aspergillus oryzae
12 reactions and 11 genes.

1. malonyl-CoA:hexanoate malonyltransferase (norsolorinic acid anthrone-forming), EC 2.3.1.221
   hexanoyl-[acp] + 7 malonyl-CoA ⇌ 7 CO2 + 7 CoA + 2 H2O + acyl-carrier protein + Norsolorinic acid anthrone  (cytoplasm)
   Genes: cluster_4455
   Note: Added from OtherAsp via addRxnsAndMets()

2. (1'S)-averantin,[reduced NADPH---hemoprotein reductase]:oxygen oxidoreductase (5'-hydroxylating), EC 1.14.14.116
   averantin + oxygen + [Reduced NADPH---hemoprotein reductase] ⇌ H2O + [Oxidized NADPH---hemoprotein reductase] + (1'S,5'S)-5'-Hydroxyaverantin  (cytoplasm)
   Genes: cluster_3696 or cluster_8046 or cluster_8086
   Note: Added from OtherAsp via addRxnsAndMets()

3. (1'S)-averantin,[reduced NADPH---hemoprotein reductase]:oxygen oxidoreductase (5'-hydroxylating), EC 1.14.14.116
   averantin + oxygen + [Reduced NADPH---hemoprotein reductase] ⇌ H2O + 5-hydroxyaverantin + [Oxidized NADPH---hemoprotein reductase]  (cytoplasm)
   Genes: cluster_3696 or cluster_8046 or cluster_8086
   Note: Added from OtherAsp via addRxnsAndMets()

4. OtherAsp_R10477
   H(+) (energy metabolism) + NADPH + oxygen + 1'-Hydroxyversicolorone ⇌ H2O + versiconal hemiacetal acetate + NADP(+)  (cytoplasm)
   Genes: cluster_11263 or cluster_3948 or cluster_6245
   Note: Added from OtherAsp via addRxnsAndMets()

5. OtherAsp_R10478
   H(+) (energy metabolism) + NADPH + oxygen + Versicolorone ⇌ H2O + NADP(+) + Versiconol acetate  (cytoplasm)
   Genes: cluster_11263 or cluster_3948 or cluster_6245
   Note: Added from OtherAsp via addRxnsAndMets()

6. OtherAsp_R10479
   H(+) (energy metabolism) + NADPH + oxygen + versicolorin B ⇌ 2 H2O + versicolorin A + NADP(+)  (cytoplasm)
   Genes: cluster_3696 or cluster_8046 or cluster_8086
   Note: Added from OtherAsp via addRxnsAndMets()

7. OtherAsp_R10481
   versicolorin A ⇌ 6-demethylsterigmatocystin  (cytoplasm)
   Genes: cluster_6817
   Note: Added from OtherAsp via addRxnsAndMets()

8. S-Adenosyl-L-methionine:6-demethylsterigmatocystin 6-O-methyltransferase, EC 2.1.1.109
   6-demethylsterigmatocystin + S-adenosyl-L-methionine ⇌ S-adenosyl-L-homocysteine + sterigmatocystin  (cytoplasm)
   Genes: cluster_9913 or cluster_9976
   Note: Added from OtherAsp via addRxnsAndMets()

9. S-adenosyl-L-methionine:sterigmatocystin 8-O-methyltransferase, EC 2.1.1.110
   S-adenosyl-L-methionine + sterigmatocystin ⇌ 7-O-methylsterigmatocystin + S-adenosyl-L-homocysteine  (cytoplasm)
   Genes: cluster_10109
   Note: Added from OtherAsp via addRxnsAndMets()

10. S-adenosyl-L-methionine:dihydrosterigmatocystin 8-O-methyltransferase, EC 2.1.1.110
   dihydrosterigmatocystin + S-adenosyl-L-methionine ⇌ dihydro-O-methylsterigmatocystin + S-adenosyl-L-homocysteine  (cytoplasm)
   Genes: cluster_10109
   Note: Added from OtherAsp via addRxnsAndMets()

11. S-adenosyl-L-methionine:dihydrodemethylsterigmatocystin 6-O-methyltransferase, EC 2.1.1.109
   dihydrodemethylsterigmatocystin + S-adenosyl-L-methionine ⇌ dihydrosterigmatocystin + S-adenosyl-L-homocysteine  (cytoplasm)
   Genes: cluster_9913 or cluster_9976
   Note: Added from OtherAsp via addRxnsAndMets()

12. OtherAsp_R10480
   versicolorin B ⇌ dihydrodemethylsterigmatocystin  (cytoplasm)
   Genes: cluster_6817
   Note: Added from OtherAsp via addRxnsAndMets()